# Amino acid metabolism > biosynthesis > shikimate family > tryptophan > anthranilate synthase heterodimer

Organism: Zoysia japonica ssp. nagirizaki
Source: MapMan bin assignment (PLAZA 5.0)

Amino acid metabolism > biosynthesis > shikimate family > tryptophan > anthranilate synthase heterodimer > subunit alpha (2):
- Zjn_sc00013.1.g09020.1.sm.mk
- Zjn_sc00003.1.g05690.1.sm.mkhc

Amino acid metabolism > biosynthesis > shikimate family > tryptophan > anthranilate synthase heterodimer > subunit beta (1):
Zjn_sc00013.1.g02390.1.am.mkhc

Identifier: 4.1.5.3.1
Parent bin: Amino acid metabolism > biosynthesis > shikimate family > tryptophan
Child terms with annotated genes: Amino acid metabolism > biosynthesis > shikimate family > tryptophan > anthranilate synthase heterodimer > subunit alpha (2); Amino acid metabolism > biosynthesis > shikimate family > tryptophan > anthranilate synthase heterodimer > subunit beta (1)
